SNARE interactions in vesicular transport - Temnothorax nylanderi
KEGG pathway tny04130
Organism: Temnothorax nylanderi (Eukaryotes > Animals > Insects > Hymenoptera)
Derived from the reference map by orthology, which does not show that the pathway is active here.
Only part of this genome's gene assignments is listed here.
Class: Genetic Information Processing > Folding, sorting and degradation

[Interactions and regulation (reference wiring, genes placed by orthology)]
Key: -> activation, -| inhibition, => induced expression, =| repressed expression, --- binding, -+- dissociation, ..> indirect effect, -/- lost interaction, ... state change.
Syb -> 139778669 [STX1A]
Ykt6 -> Syx7

[Genes]
139778669: syntaxin 1A [K04560]
Syx7 (139778748): syntaxin 7 [K08488]
Syx16 (139775900): syntaxin 16 [K08489]
Syx5 (139775828): syntaxin 5 [K08490]
Syx17 (139771757): syntaxin 17 [K08491]
Gos28 (139768678): Golgi SNAP receptor complex member 1 [K08495]
139773367: vesicle-associated membrane protein 7 [K08515]
Ykt6 (139776012): synaptobrevin homolog YKT6 [K08516]
Sec22 (139777493): vesicle transport protein SEC22 [K08517]
Syb (139775569): vesicle-associated membrane protein 2 [K13504]
